L-tryptophan biosynthesis in Neotabrizicola shimadae

Class: Amino-acid biosynthesis. Proteins placed by automatic annotation (unreviewed entries).

Sub-pathway: L-tryptophan from chorismate
Step 1 of 5: anthranilate synthase (EC 4.1.3.27). Genes: trpE (JO391_07975, A0A8G0ZYU6)
  chorismate + L-glutamine = anthranilate + pyruvate + L-glutamate + H(+) [RHEA:21732]
Step 2 of 5: anthranilate phosphoribosyltransferase (EC 2.4.2.18). Genes: trpD (JO391_07990, A0A8G1ED91)
  N-(5-phospho-beta-D-ribosyl)anthranilate + diphosphate = 5-phospho-alpha-D-ribose 1-diphosphate + anthranilate [RHEA:11768]
Step 3 of 5: phosphoribosylanthranilate isomerase (EC 5.3.1.24). Genes: trpF (JO391_09600, A0A8G0ZZ75)
  N-(5-phospho-beta-D-ribosyl)anthranilate = 1-(2-carboxyphenylamino)-1-deoxy-D-ribulose 5-phosphate [RHEA:21540]
Step 4 of 5: indole-3-glycerol-phosphate synthase (EC 4.1.1.48). Genes: trpC (JO391_07995, A0A8G1EEI9)
  1-(2-carboxyphenylamino)-1-deoxy-D-ribulose 5-phosphate + H(+) = (1S,2R)-1-C-(indol-3-yl)glycerol 3-phosphate + CO2 + H2O [RHEA:23476]
Step 5 of 5: tryptophan synthase (EC 4.2.1.20). Genes: trpA (JO391_11000, A0A8G0ZUI5), trpB (JO391_09715, A0A8G0ZYW8)
  (1S,2R)-1-C-(indol-3-yl)glycerol 3-phosphate + L-serine = D-glyceraldehyde 3-phosphate + L-tryptophan + H2O [RHEA:10532]
